Carbohydrate metabolism > nucleotide sugar biosynthesis > UDP-D-xylose biosynthesis > UDP-D-apiose / UPD-D-xylose synthetase
Phyllostachys edulis, MapMan bin assignment (PLAZA 5.0)

Identifier: 3.13.5.2
Parent bin: Carbohydrate metabolism > nucleotide sugar biosynthesis > UDP-D-xylose biosynthesis

Genes assigned to this bin (3):
- PH02Gene06889
- PH02Gene20448
- PH02Gene25759
